# Cell cycle organisation > mitosis and meiosis > meiotic recombination > meiotic initiation > chromosome axis protein (ASY4)

Organism: Tripterygium wilfordii
Source: MapMan bin assignment (PLAZA 5.0)

Genes assigned to this bin (1):
- TWI38G1277

Identifier: 13.3.5.1.6
Parent bin: Cell cycle organisation > mitosis and meiosis > meiotic recombination > meiotic initiation
